Organism: Couchioplanes caeruleus subsp. caeruleus. Proteins placed by automatic annotation (unreviewed entries).

Sub-pathway: FMN from riboflavin (ATP route)
Step 1 of 1: riboflavin kinase (EC 2.7.1.26); FAD synthase (EC 2.7.7.2). Genes: BG844_34965 (A0A1K0FXX3)
  riboflavin + ATP = FMN + ADP + H(+) [RHEA:14357]
  FMN + ATP + H(+) = FAD + diphosphate [RHEA:17237]

Pathway: FMN biosynthesis (cofactor biosynthesis) in Couchioplanes caeruleus subsp. caeruleus.
